Phosphatidylethanolamine biosynthesis in Gordonia hirsuta DSM 44140 = NBRC 16056

Class: Phospholipid metabolism. Proteins placed by automatic annotation (unreviewed entries).

Sub-pathway: phosphatidylethanolamine from CDP-diacylglycerol
Step 2 of 2: phosphatidylserine decarboxylase (EC 4.1.1.65). Genes: psd (GOHSU_14_01550, L7LAE9)
  a 1,2-diacyl-sn-glycero-3-phospho-L-serine + H(+) = a 1,2-diacyl-sn-glycero-3-phosphoethanolamine + CO2 [RHEA:20828]
